Brassinosteroid biosynthesis II

Organism: Sorghum bicolor
Source: Plant Reactome R-SBI-1119456; GO: brassinosteroid biosynthetic process (GO:0016132)

Inferred computationally, by protein orthology, from the curated rice pathway; names of forms and residue numbers follow that pathway's proteins.

Part of: Hormone signaling, transport, and metabolism

Steps (the source gives no order):

Step 1. (22alpha)-hydroxy-campest-4-en-3-one+NADPH->(22alpha)-hydroxy-5alpha-campestan-3-one+NADP+
Equation: (22alpha)-hydroxy-campest-4-en-3-one + NADPH + H+ → (22alpha)-hydroxy-5alpha-campestan-3-one + NADP+
Takes place in: cytosol
Catalysed by: 3-oxo-5-alpha-steroid 4-dehydrogenase, 3-oxo-5-alpha-steroid 4-dehydrogenase activity (EC 1.3.99.5)
Where:
  (22alpha)-hydroxy-campest-4-en-3-one = (22S)-22-hydroxycampest-4-en-3-one
  (22alpha)-hydroxy-5alpha-campestan-3-one = (5alpha,22S,24R)-22-hydroxyergostan-3-one
  3-oxo-5-alpha-steroid 4-dehydrogenase = any of LOC8058917, LOC8060800, LOC8155280, LOC8086434

Step 2. campest-4-en-3-one+NADPH->(5alpha)-campestan-3-one+NADP+
Equation: campest-4-en-3-one + NADPH + H+ → (5alpha)-campestan-3-one + NADP+
Takes place in: cytosol
Catalysed by: LOC8058917, oxidoreductase activity, acting on the CH-CH group of donors, NAD or NADP as acceptor (EC 1.3.1)

Members (4): LOC8058917, LOC8060800, LOC8086434, LOC8155280